Glycine and Serine Metabolism in Garciella nitratireducens DSM 15102
Subsystem of EMBL GEMs Garciella nitratireducens DSM 15102, a genome-scale metabolic model of Garciella nitratireducens DSM 15102. It holds 5 reactions and 10 genes.
The model file names no subsystems; reactions are grouped by the subsystem or pathway that their identifiers have in BiGG, VMH, KEGG or MetaCyc, so a group may be only a fragment of its pathway.

1. Phosphoglycerate dehydrogenase, EC 1.1.1.95
   3-Phospho-D-glycerate + NAD+ => 3-Phosphohydroxypyruvate + H+ + NADH  (cytosol)
   Genes: WP_087678043.1 or WP_087679164.1

2. Phosphoserine transaminase, EC 2.6.1.52
   3-Phosphohydroxypyruvate + L-Glutamate => 2-Oxoglutarate + O-Phospho-L-serine  (cytosol)

3. Phosphoserine phosphatase (L-serine), EC 3.1.3.3
   H2O + O-Phospho-L-serine => Phosphate + L-Serine  (cytosol)
   Genes: WP_087677960.1 or WP_087678101.1

4. Glycine hydroxymethyltransferase, reversible, EC 2.1.2.1
   L-Serine + 5,6,7,8-Tetrahydrofolate <=> Glycine + H2O + 5,10-Methylenetetrahydrofolate  (cytosol)
   Genes: WP_087677507.1

5. L-serine deaminase, EC 4.3.1.19
   L-Serine => Ammonium + Pyruvate  (cytosol)
   Genes: WP_087677958.1 or WP_087678119.1 or WP_087678178.1 or (WP_087679320.1 and WP_087679321.1)